Phosphatidylglycerol biosynthesis in Alca torda

Class: Phospholipid metabolism. Proteins placed by automatic annotation (unreviewed entries).

Sub-pathway: phosphatidylglycerol from CDP-diacylglycerol
Step 1 of 2: CDP-diacylglycerol--glycerol-3-phosphate 1-phosphatidyltransferase (EC 2.7.8.5). Genes: Pgs1 (ALCTOR_R04229, A0A7K6YP78)
  a CDP-1,2-diacyl-sn-glycerol + sn-glycerol 3-phosphate = a 1,2-diacyl-sn-glycero-3-phospho-(1'-sn-glycero-3'-phosphate) + CMP + H(+) [RHEA:12593]
